MapMan bin: Cell wall organisation > hemicellulose > heteromannan > biosynthesis > mannan synthase activities
Species: Zoysia japonica ssp. nagirizaki
Database: MapMan bin assignment (PLAZA 5.0)
Identifier: 21.2.3.1.1
Parent bin: Cell wall organisation > hemicellulose > heteromannan > biosynthesis
Child terms with annotated genes: Cell wall organisation > hemicellulose > heteromannan > biosynthesis > mannan synthase activities > mannan synthase (CSLA) (1); Cell wall organisation > hemicellulose > heteromannan > biosynthesis > mannan synthase activities > mannan synthase (CSLD) (8)

Cell wall organisation > hemicellulose > heteromannan > biosynthesis > mannan synthase activities > mannan synthase (CSLA) (1):
Zjn_sc00041.1.g00660.1.am.mk

Cell wall organisation > hemicellulose > heteromannan > biosynthesis > mannan synthase activities > mannan synthase (CSLD) (8):
- Zjn_sc00063.1.g01520.1.am.mk
- Zjn_sc00141.1.g00780.1.am.mkhc
- Zjn_sc00059.1.g01690.1.sm.mkhc
- Zjn_sc00067.1.g01440.1.am.mkhc
- Zjn_sc00081.1.g00670.1.sm.mk
- Zjn_sc00128.1.g00250.1.sm.mk
- Zjn_sc00119.1.g00150.1.am.mk
- Zjn_sc00050.1.g02700.1.am.mk
